MapMan bin: Solute transport > carrier-mediated transport > DMT superfamily > NST-TPT group > phosphometabolite transporter (KVAG)
Species: Solanum lycopersicum
Database: MapMan bin assignment (PLAZA 5.0)
Identifier: 24.2.1.1.2
Parent bin: Solute transport > carrier-mediated transport > DMT superfamily > NST-TPT group

Genes assigned to this bin (2):
- LOC101245314 (GDP-mannose transporter GONST5)
- LOC101260241 (UDP-galactose transporter 1)
